Lysine biosynthesis in Allomuricauda ruestringensis DSM 13258

Genome GCF_000224085.1 (Bacteroidota); 11 of 12 orthologous groups present.

- MetL1, Aspartate kinase (COG0527; EC 2.7.2.4): MURRU_RS08110 (WP_014032974.1, 416 aa), MURRU_RS09635 (WP_014033274.1, 1126 aa), MURRU_RS12140 (WP_014033766.1, 814 aa)
- Asd, Aspartate-semialdehyde dehydrogenase (COG0136; EC 1.2.1.11): MURRU_RS06145 (WP_014032575.1, 337 aa)
- DapA, 4-hydroxy-tetrahydrodipicolinate synthase (COG0329; EC 4.3.3.7): MURRU_RS02740 (WP_014031887.1, 307 aa), MURRU_RS03015 (WP_041801761.1, 308 aa), MURRU_RS17140 (WP_014034750.1, 296 aa)
- DapB, 4-hydroxy-tetrahydrodipicolinate reductase (COG0289; EC 1.17.1.8): MURRU_RS01260 (WP_014031593.1, 233 aa)
- DapD, Tetrahydrodipicolinate N-succinyltransferase (COG2171; EC 2.3.1.117): MURRU_RS01665 (WP_041801214.1, 271 aa)
- AbgB, N-acetyldiaminopimelate deacetylase (COG1473; EC 3.5.1.47): MURRU_RS00455 (WP_014031435.1, 530 aa), MURRU_RS11820 (WP_014033701.1, 475 aa), MURRU_RS14625 (WP_014034250.1, 475 aa), MURRU_RS16005 (WP_313777688.1, 413 aa)
- DapF, Diaminopimelate epimerase (COG0253; EC 5.1.1.7): MURRU_RS00035 (WP_014031349.1, 260 aa)
- LysA, Diaminopimelate decarboxylase (COG0019; EC 4.1.1.20): MURRU_RS01765 (WP_014031694.1, 412 aa)
- ARO8, 2-aminoadipate aminotransferase (COG1167; EC 2.6.1.39): MURRU_RS05255 (WP_014032391.1, 498 aa)
- LysX, LysW-2-aminoadipate ligase (COG0189; EC 6.3.2.43): MURRU_RS00785 (WP_014031500.1, 456 aa), MURRU_RS07110 (WP_014032769.1, 296 aa), MURRU_RS10025 (WP_014033351.1, 346 aa), MURRU_RS15660 (WP_014034461.1, 306 aa)
- Saccharopine reductase, EC 1.5.1.10 (COG1748): MURRU_RS04950 (WP_014032329.1, 457 aa)
Not found in this genome: Lys2b (COG3320)
